Amino acid metabolism > biosynthesis > shikimate family > tryptophan
Medicago truncatula, MapMan bin assignment (PLAZA 5.0)

Identifier: 4.1.5.3
Parent bin: Amino acid metabolism > biosynthesis > shikimate family
Child terms with annotated genes: Amino acid metabolism > biosynthesis > shikimate family > tryptophan > anthranilate synthase heterodimer (5); Amino acid metabolism > biosynthesis > shikimate family > tryptophan > anthranilate phosphoribosyltransferase (1); Amino acid metabolism > biosynthesis > shikimate family > tryptophan > phosphoribosyanthranilate isomerase (2); Amino acid metabolism > biosynthesis > shikimate family > tryptophan > indole-3-glycerol phosphate synthase (1); Amino acid metabolism > biosynthesis > shikimate family > tryptophan > tryptophan synthase heterodimer (4)

Amino acid metabolism > biosynthesis > shikimate family > tryptophan > anthranilate synthase heterodimer (5):
- Medtr3g467000
- Medtr3g076770
- Medtr3g070290
- Medtr1g114520
- Medtr1g033480

Amino acid metabolism > biosynthesis > shikimate family > tryptophan > anthranilate phosphoribosyltransferase (1):
Medtr3g077590

Amino acid metabolism > biosynthesis > shikimate family > tryptophan > phosphoribosyanthranilate isomerase (2):
- Medtr3g070890
- Medtr3g449480

Amino acid metabolism > biosynthesis > shikimate family > tryptophan > indole-3-glycerol phosphate synthase (1):
Medtr5g084030

Amino acid metabolism > biosynthesis > shikimate family > tryptophan > tryptophan synthase heterodimer (4):
- Medtr3g049410
- Medtr3g051120
- Medtr7g096080
- Medtr7g102980
